Organism: Vaccinium macrocarpon
Source: MapMan bin assignment (PLAZA 5.0)

CTDK-I protein kinase complex (1):
vmacro14285

Group-I phosphatase (2):
vmacro15893, vmacro08853

Group-III phosphatase (1):
vmacro01063

MapMan bin: RNA biosynthesis > RNA polymerase II-dependent transcription > RNA polymerase-II phosphorylation/dephosphorylation
Identifier: 15.3.2
Parent bin: RNA biosynthesis > RNA polymerase II-dependent transcription
Child terms with annotated genes: RNA biosynthesis > RNA polymerase II-dependent transcription > RNA polymerase-II phosphorylation/dephosphorylation > CTDK-I protein kinase complex (1); RNA biosynthesis > RNA polymerase II-dependent transcription > RNA polymerase-II phosphorylation/dephosphorylation > group-I phosphatase (2); RNA biosynthesis > RNA polymerase II-dependent transcription > RNA polymerase-II phosphorylation/dephosphorylation > group-III phosphatase (1)
